Organism: Periophthalmus magnuspinnatus. Proteins placed by automatic annotation (unreviewed entries).

Member: hyaluronan synthase (EC 2.4.1.212). Genes: ENSPMGG00000016952.1 (A0A3B4AWF9)
  [hyaluronan](n) + UDP-N-acetyl-alpha-D-glucosamine = N-acetyl-beta-D-glucosaminyl-(1->4)-[hyaluronan](n) + UDP + H(+) [RHEA:20465]
  N-acetyl-beta-D-glucosaminyl-(1->4)-[hyaluronan](n) + UDP-alpha-D-glucuronate = [hyaluronan](n+1) + UDP + H(+) [RHEA:12528]

Pathway: hyaluronan biosynthesis (glycan biosynthesis) in Periophthalmus magnuspinnatus.
